Organism: Triticum dicoccoides
Source: MapMan bin assignment (PLAZA 5.0)

Genes assigned to this bin (74):
LOC119361721, TRIDC2BG080170, LOC119352279, LOC119277228, TRIDC2AG043390, LOC119367382, TRIDC2AG043410, TRIDC3AG046490, TRIDC2AG068490, LOC119359275, TRIDC2BG073930, LOC119285798, TRIDC2AG076270, TRIDC2AG068400, TRIDC5BG055450, TRIDC2AG071110, TRIDC2AG068590, LOC119359042, TRIDC2BG003600, LOC119277225, TRIDC2BG081770, TRIDC2BG046230, LOC119269227, LOC119349683, TRIDC4AG043740,
LOC119297872, LOC119337267, LOC119277227, TRIDC5AG051290, TRIDC5BG055610, TRIDC2BG076950, LOC119270134, LOC119266956, LOC119366102, LOC119294828, TRIDC5BG055590, LOC119311640, LOC119274755, TRIDC2AG074580, TRIDC2BG073920, TRIDC2BG056070, TRIDC2AG043600, TRIDC2AG074970, LOC119300189, TRIDC2AG003380, TRIDC1BG052480, TRIDC6BG067490, LOC119356905, LOC119315750, LOC119352591,
LOC119358732, TRIDC2BG074110, LOC119327532, LOC119297937, TRIDC2BG082070, TRIDC5BG057360, LOC119331446, TRIDC1AG001560, LOC119368726, LOC119348881, TRIDC2BG031730, TRIDC2BG082180, LOC119358519, LOC119364882, LOC119340059, TRIDC5AG051280, TRIDC2BG031700, TRIDC2BG081310, LOC119355730, TRIDC1AG001710, LOC119305019, TRIDC2AG068610, TRIDC2AG027870, TRIDC2BG074090

MapMan bin: Protein modification > phosphorylation > TKL protein kinase superfamily > G-Lectin protein kinase families > protein kinase (SD-1)
Identifier: 18.4.1.24.1
Parent bin: Protein modification > phosphorylation > TKL protein kinase superfamily > G-Lectin protein kinase families
